A KEGG organism pathway
Organism: Boudabousia tangfeifanii (Prokaryotes > Bacteria > Actinomycetota > Boudabousia)
The steps and any description are KEGG's general ones. This genome's genes are matched to them by orthology.

Reactions
D-Mannose 6-phosphate <=> D-Mannose 1-phosphate (R01818, EC 5.4.2.8). Catalysed by phosphomannomutase: BK816_06545.
D-Fructose => D-Fructose 6-phosphate. ATP + D-Fructose <=> ADP + D-Fructose 6-phosphate (R00760, EC 2.7.1.4). Catalysed by fructokinase: BK816_03175.
D-Fructose 6-phosphate <=> D-Fructose 1,6-bisphosphate. Diphosphate + D-Fructose 6-phosphate <=> Orthophosphate + D-Fructose 1,6-bisphosphate (R00764, EC 2.7.1.90). Catalysed by diphosphate-dependent phosphofructokinase: BK816_04780.
D-Fructose 1,6-bisphosphate <=> D-Glyceraldehyde 3-phosphate. D-Fructose 1,6-bisphosphate <=> Glycerone phosphate + D-Glyceraldehyde 3-phosphate (R01068, EC 4.1.2.13). Catalysed by fructose-bisphosphate aldolase, class II: BK816_04990, BK816_07355.
D-Glyceraldehyde 3-phosphate <=> Glycerone phosphate (R01015, EC 5.3.1.1). Catalysed by triosephosphate isomerase (TIM): BK816_04220.
D-Fructose 1-phosphate <=> Glycerone phosphate + D-Glyceraldehyde (R02568, EC 4.1.2.13). Catalysed by fructose-bisphosphate aldolase, class II: BK816_04990, BK816_07355.
alpha-D-Glucose <=> D-Fructose (R00878, EC 5.3.1.5). Catalysed by xylose isomerase: BK816_03150.
D-Allose 6-phosphate <=> D-Allulose 6-phosphate (R09030, EC 5.3.1.6). Catalysed by ribose 5-phosphate isomerase B: BK816_03090.

The pathway described above: Fructose and mannose metabolism - Boudabousia tangfeifanii
KEGG pathway avu00051
Class: Metabolism > Carbohydrate metabolism
